Glycine, serine, alanine, and threonine metabolism in Micrococcus luteus RIT324w
Subsystem of AGORA2 Micrococcus luteus RIT324w, a genome-scale metabolic model of Micrococcus luteus RIT324w, version 2.01. It holds 15 reactions and 17 genes.
Reactions are grouped by the subsystem they have in other AGORA2 strains.

- L-aspartate + ATP -> 4-Phospho-L-aspartate + ADP in the cytoplasm. aspartate kinase, irreversible, encoded by Micrococcus_luteus_RIT324w__.RAST.CDS.1218.
- L-Aspartate 4-semialdehyde + NADP+ + phosphate <-> 4-Phospho-L-aspartate + H+ + NADPH in the cytoplasm. aspartate-semialdehyde dehydrogenase (EC 1.2.1.11), encoded by Micrococcus_luteus_RIT324w__.RAST.CDS.2357.
- L-homoserine + NAD+ <-> L-Aspartate 4-semialdehyde + H+ + NADH in the cytoplasm. homoserine dehydrogenase (NADH) (EC 1.1.1.3), encoded by Micrococcus_luteus_RIT324w__.RAST.CDS.151.
- L-homoserine + NADP+ <-> L-Aspartate 4-semialdehyde + H+ + NADPH in the cytoplasm. homoserine dehydrogenase (NADPH) (EC 1.1.1.3), encoded by Micrococcus_luteus_RIT324w__.RAST.CDS.151.
- ATP + L-homoserine -> ADP + H+ + O-phosphonato-L-homoserine(2-) in the cytoplasm. homoserine kinase (EC 2.7.1.39), encoded by Micrococcus_luteus_RIT324w__.RAST.CDS.149.
- H2O + O-phosphonato-L-homoserine(2-) -> phosphate + L-threonine in the cytoplasm. Threonine Synthase (EC 4.2.3.1), encoded by Micrococcus_luteus_RIT324w__.RAST.CDS.150.
- L-threonine <-> Acetaldehyde + Glycine in the cytoplasm. Threonine Aldolase (EC 4.1.2.5), encoded by Micrococcus_luteus_RIT324w__.RAST.CDS.1832.
- Glycine + H+ + Lipoylprotein -> S-Aminomethyldihydrolipoylprotein + CO2 in the cytoplasm. glycine-cleavage complex (EC 1.4.4.2), encoded by Micrococcus_luteus_RIT324w__.RAST.CDS.1519.
- S-Aminomethyldihydrolipoylprotein + 5,6,7,8-Tetrahydrofolate -> Dihydrolipolprotein + 5,10-Methylenetetrahydrofolate + Ammonium in the cytoplasm. glycine cleavage complex (EC 2.1.2.10), encoded by Micrococcus_luteus_RIT324w__.RAST.CDS.1901 and Micrococcus_luteus_RIT324w__.RAST.CDS.1518.
- Dihydrolipolprotein + NAD+ -> H+ + Lipoylprotein + NADH in the cytoplasm. glycine-cleavage complex (EC 1.8.1.4), encoded by Micrococcus_luteus_RIT324w__.RAST.CDS.2194 or (Micrococcus_luteus_RIT324w__.RAST.CDS.1519 and Micrococcus_luteus_RIT324w__.RAST.CDS.1901) or (unknown gene and Micrococcus_luteus_RIT324w__.RAST.CDS.1901 and unknown gene).
- L-serine + 5,6,7,8-Tetrahydrofolate <-> Glycine + H2O + 5,10-Methylenetetrahydrofolate in the cytoplasm. Glycine Hydroxymethyltransferase, Reversible (EC 2.1.2.1), encoded by Micrococcus_luteus_RIT324w__.RAST.CDS.855.
- L-threonine -> 2-Oxobutanoate + Ammonium in the cytoplasm. L-Threonine Deaminase (EC 4.3.1.19), encoded by Micrococcus_luteus_RIT324w__.RAST.CDS.1700.
- 3-Phospho-D-glycerate + NAD+ <-> 3-phosphonatooxypyruvate(3-) + H+ + NADH in the cytoplasm. 3-Phospho-D-glycerateNAD+ 2-oxidoreductase (EC 1.1.1.95), encoded by Micrococcus_luteus_RIT324w__.RAST.CDS.100 or Micrococcus_luteus_RIT324w__.RAST.CDS.957 or Micrococcus_luteus_RIT324w__.RAST.CDS.861.
- 3-phosphonatooxypyruvate(3-) + L-glutamate -> 2-Oxoglutarate + O-Phospho-L-serine in the cytoplasm. Phosphoserine Transaminase (EC 2.6.1.52), encoded by Micrococcus_luteus_RIT324w__.RAST.CDS.2483.
- H2O + O-Phospho-L-serine -> phosphate + L-serine in the cytoplasm. Phosphoserine Phosphatase (L-Serine) (EC 3.1.3.3), encoded by Micrococcus_luteus_RIT324w__.RAST.CDS.1128.